Cytokinins 7-N-glucoside biosynthesis

Organism: Oryza australiensis
Source: Plant Reactome R-OAU-1119292; GO: cytokinin biosynthetic process (GO:0009691)

Inferred computationally, by protein orthology, from the curated rice pathway; names of forms and residue numbers follow that pathway's proteins.

Parent pathway: Hormone signaling, transport, and metabolism

Steps (the source gives no order):

Reaction 1: trans-zeatin+UDP-D-glucose->trans-zeatin-7-N-glucoside+UDP
Inputs: trans-zeatin + UDP-Glc
Outputs: trans-zeatin-7-N-glucoside + UDP
Location: cytosol
Where:
  UDP-Glc = UDP-alpha-D-glucose(2-)

Reaction 2: dihydrozeatin+UDP-D-glucose->dihydrozeatin-7-N-dihydrozeatin+UDP
Inputs: dihydrozeatin + UDP-Glc
Outputs: dihydrozeatin-7-N-dihydrozeatin + UDP
Location: cytosol

Reaction 3: isopentenyladenine+UDP-D-glucose->isopentenyladenine-7-N-glucoside+UDP
Inputs: isopentenyladenine + UDP-Glc
Outputs: isopentenyladenine-7-N-glucoside + UDP
Location: cytosol
Where:
  isopentenyladenine = N(6)-dimethylallyladenine

Reaction 4: benzyladenine+UDP-D-glucose->benzyladenine-7-N-glucoside+UDP
Inputs: benzyladenine + UDP-Glc
Outputs: benzyladenine-7-N-glucoside + UDP
Location: cytosol
Where:
  benzyladenine = N-benzyladenine

Reaction 5: kinetin+UDP-D-glucose->kinetin-7-N-glucoside+UDP
Inputs: kinetin + UDP-Glc
Outputs: kinetin-7-N-glucoside + UDP
Location: cytosol

Reaction 6: cis-zeatin+UDP-D-glucose->cis-zeatin-7-N-glucoside+UDP
Inputs: cis-zeatin + UDP-Glc
Outputs: cis-zeatin-7-N-glucoside + UDP
Location: cytosol
Catalyst: UDP glucosyltransferase, hexosyltransferase activity (EC 2.4.1)
Where:
  UDP glucosyltransferase = any of Homologues of UDP-glucoronosyl and UDP-glucosyl transferase domain containing protein (LOC_OS07G13660.1), Homologues of UDP-glucoronosyl and UDP-glucosyl transferase (LOC_OS02G11640.1)
  Homologues of UDP-glucoronosyl and UDP-glucosyl transferase domain containing protein (LOC_OS07G13660.1) = any of AuLcomp29246_c0_seq1, AuLcomp29248_c0_seq1
  Homologues of UDP-glucoronosyl and UDP-glucosyl transferase (LOC_OS02G11640.1) = any of AuLcomp31526_c0_seq1, AuLcomp8822_c0_seq1, AuLcomp471782_c0_seq1, AuLcomp474703_c0_seq1, AuLcomp569586_c0_seq1, AuLcomp8817_c0_seq1

Reaction 7: trans-zeatin-O-glucoside+UDP-D-glucose->trans-zeatin-O-glucoside-7-N-glucoside+UDP
Inputs: trans-zeatin-O-glucoside + UDP-Glc
Outputs: trans-zeatin-O-glucoside-7-N-glucoside + UDP
Location: cytosol

Participating genes (8): AuLcomp29246_c0_seq1, AuLcomp29248_c0_seq1, AuLcomp31526_c0_seq1, AuLcomp471782_c0_seq1, AuLcomp474703_c0_seq1, AuLcomp569586_c0_seq1, AuLcomp8817_c0_seq1, AuLcomp8822_c0_seq1